Protein homeostasis > ubiquitin-proteasome system > ubiquitin-fold protein conjugation > RUB/NEDD8 conjugation (neddylation) > RUB ligase E3 activities
Oropetium thomaeum, MapMan bin assignment (PLAZA 5.0)

Identifier: 19.2.2.3.4
Parent bin: Protein homeostasis > ubiquitin-proteasome system > ubiquitin-fold protein conjugation > RUB/NEDD8 conjugation (neddylation)
Child terms with annotated genes: Protein homeostasis > ubiquitin-proteasome system > ubiquitin-fold protein conjugation > RUB/NEDD8 conjugation (neddylation) > RUB ligase E3 activities > RUB ligase E3 protein (RBX1) (2); Protein homeostasis > ubiquitin-proteasome system > ubiquitin-fold protein conjugation > RUB/NEDD8 conjugation (neddylation) > RUB ligase E3 activities > RUB ligase E3 protein (DCN1) (2)

Protein homeostasis > ubiquitin-proteasome system > ubiquitin-fold protein conjugation > RUB/NEDD8 conjugation (neddylation) > RUB ligase E3 activities > RUB ligase E3 protein (RBX1) (2):
Ot_Chr1_g19287, Ot_Chr3_g06876

Protein homeostasis > ubiquitin-proteasome system > ubiquitin-fold protein conjugation > RUB/NEDD8 conjugation (neddylation) > RUB ligase E3 activities > RUB ligase E3 protein (DCN1) (2):
Ot_Chr1_g04171, Ot_Chr2_g15921
